MapMan bin: Photosynthesis > photophosphorylation > ATP synthase complex > peripheral CF1 subcomplex
Species: Oryza brachyantha
Database: MapMan bin assignment (PLAZA 5.0)
Identifier: 1.1.9.2
Parent bin: Photosynthesis > photophosphorylation > ATP synthase complex
Child terms with annotated genes: Photosynthesis > photophosphorylation > ATP synthase complex > peripheral CF1 subcomplex > subunit delta (1)

Photosynthesis > photophosphorylation > ATP synthase complex > peripheral CF1 subcomplex > subunit delta (1):
OB02G39570
